G1/S transition

Organism: Oryza brachyantha
Source: Plant Reactome R-OBR-9640887

Inferred computationally, by protein orthology, from the curated rice pathway; names of forms and residue numbers follow that pathway's proteins.

Part of: Mitosis
Sub-pathways:
- Assembly of pre-replication complex (followed by: Activation of pre-replication complex)
- Activation of pre-replication complex

Steps in order:

Step 1: Activation of E2F:DP complex
Equation: DP:E2F:RBR => DP:E2F + Phospho-RBR
Location: nucleoplasm
Catalyst: Phospho-CDKA:CycD, cyclin-dependent protein serine/threonine kinase activity (EC 2.7.11.22)
Where:
  DP:E2F:RBR = complex of DP, E2F, RBR
  DP = any of OB01G35630, OB10G18700
  E2F = any of OB02G27210, OB12G13530
  RBR = any of LOC102714315, Homologues of RBR2
  Homologues of RBR2 = any of OB08G20370, LOC102707627
  DP:E2F = complex of DP, E2F
  Phospho-RBR = any of phospho-OB08G28770 (LOC102714315), Homologues of Phospho-RBR2
  phospho-OB08G28770 (LOC102714315): with phosphorylated residue
  Homologues of Phospho-RBR2 = any of phospho-OB08G20370, phospho-OB11G22190 (LOC102707627)
  phospho-OB08G20370: with phosphorylated residue
  phospho-OB11G22190 (LOC102707627): with phosphorylated residue
  Phospho-CDKA:CycD = complex of CycD, Homologues of Phospho-CDKA-2
  CycD = any of LOC102704082, OB09G19800, LOC102712561
  Homologues of Phospho-CDKA-2 = any of phospho-OB02G11660, phospho-OB02G11680 (LOC102712697)
  phospho-OB02G11660: with phosphorylated residue
  phospho-OB02G11680 (LOC102712697): with phosphorylated residue

Participating genes (sub-pathways included) (42): LOC102700490, LOC102701225, LOC102703253, LOC102704082, LOC102705422, LOC102706656, LOC102707627, LOC102707701, LOC102709624, LOC102710439, LOC102710877, LOC102712561, LOC102712697, LOC102713695, LOC102714315, LOC102714416, LOC102715317, LOC102718231, LOC102719332, LOC102719748, LOC102721171, LOC102722281, LOC102722452, MCM7, OB01G35630, OB01G46480, OB02G11660, OB02G27210, OB02G42770, OB03G16330, OB03G41860, OB04G12570, OB06G15250, OB07G28620, OB08G20370, OB09G19800, OB09G24490, OB10G18700, OB10G21180, OB11G11280, OB12G11560, OB12G13530